Hydrogen sulfide biosynthesis in Nocardia vermiculata

Class: Sulfur metabolism. Proteins placed by automatic annotation (unreviewed entries).

Sub-pathway: sulfite from sulfate
Step 1 of 3: sulfate adenylyltransferase (EC 2.7.7.4); adenylyl-sulfate kinase (EC 2.7.1.25). Genes: cysC (HGA08_06085, A0A846XVL6)
  sulfate + ATP + H(+) = adenosine 5'-phosphosulfate + diphosphate [RHEA:18133]
  adenosine 5'-phosphosulfate + ATP = 3'-phosphoadenylyl sulfate + ADP + H(+) [RHEA:24152]
Step 2 of 3: adenylyl-sulfate kinase (EC 2.7.1.25). Genes: cysC (HGA08_13995, A0A846XZR3)
  adenosine 5'-phosphosulfate + ATP = 3'-phosphoadenylyl sulfate + ADP + H(+) [RHEA:24152]
